Peptidoglycan biosynthesis in Aerolutibacter ruishenii

Class: Cell wall biogenesis. Proteins placed by automatic annotation (unreviewed entries).

Member: D-alanine--D-alanine ligase (EC 6.3.2.4). Genes: ddl (IP93_00174, A0A562M3J7)
  2 D-alanine + ATP = D-alanyl-D-alanine + ADP + phosphate + H(+) [RHEA:11224]
Member: UDP-N-acetylmuramate dehydrogenase (EC 1.3.1.98). Genes: murB (IP93_01163, A0A562LW69)
  UDP-N-acetyl-alpha-D-muramate + NADP(+) = UDP-N-acetyl-3-O-(1-carboxyvinyl)-alpha-D-glucosamine + NADPH + H(+) [RHEA:12248]
Member: UDP-N-acetylmuramoyl-L-alanine--D-glutamate ligase (EC 6.3.2.9); UDP-N-acetylmuramoyl-L-alanine--L-glutamate ligase (EC 6.3.2.53). Genes: murD2 (IP93_02140, A0A562LPL0)
  UDP-N-acetyl-alpha-D-muramoyl-L-alanine + D-glutamate + ATP = UDP-N-acetyl-alpha-D-muramoyl-L-alanyl-D-glutamate + ADP + phosphate + H(+) [RHEA:16429]
  UDP-N-acetyl-alpha-D-muramoyl-L-alanine + L-glutamate + ATP = UDP-N-acetyl-alpha-D-muramoyl-L-alanyl-L-glutamate + ADP + phosphate + H(+) [RHEA:58816]
Member: UDP-N-acetylglucosamine 1-carboxyvinyltransferase (EC 2.5.1.7). Genes: murA (IP93_02090, A0A562LPG2)
  phosphoenolpyruvate + UDP-N-acetyl-alpha-D-glucosamine = UDP-N-acetyl-3-O-(1-carboxyvinyl)-alpha-D-glucosamine + phosphate [RHEA:18681]
Member: UDP-N-acetylmuramate--L-alanine ligase (EC 6.3.2.8). Genes: murC (IP93_00175, A0A562M2Z4)
  UDP-N-acetyl-alpha-D-muramate + L-alanine + ATP = UDP-N-acetyl-alpha-D-muramoyl-L-alanine + ADP + phosphate + H(+) [RHEA:23372]
Member: UDP-N-acetylmuramoyl-L-alanyl-D-glutamate--2,6-diaminopimelate ligase (EC 6.3.2.13). Genes: murE (IP93_00180, A0A562M2L3)
  UDP-N-acetyl-alpha-D-muramoyl-L-alanyl-D-glutamate + meso-2,6-diaminopimelate + ATP = UDP-N-acetyl-alpha-D-muramoyl-L-alanyl-gamma-D-glutamyl-meso-2,6-diaminopimelate + ADP + phosphate + H(+) [RHEA:23676]
Member: peptidoglycan glycosyltransferase (EC 2.4.99.28). Genes: IP93_02544 (A0A562LJZ8), mtgA (IP93_02041, A0A562LP91), IP93_00091 (A0A562M2K4), ftsW (IP93_00177, A0A562M2M7), mrdB (IP93_00397, A0A562M3F0)
  [GlcNAc-(1->4)-Mur2Ac(oyl-L-Ala-gamma-D-Glu-L-Lys-D-Ala-D-Ala)](n)-di-trans,octa-cis-undecaprenyl diphosphate + beta-D-GlcNAc-(1->4)-Mur2Ac(oyl-L-Ala-gamma-D-Glu-L-Lys-D-Ala-D-Ala)-di-trans,octa-cis-undecaprenyl diphosphate = [GlcNAc-(1->4)-Mur2Ac(oyl-L-Ala-gamma-D-Glu-L-Lys-D-Ala-D-Ala)](n+1)-di-trans,octa-cis-undecaprenyl diphosphate + di-trans,octa-cis-undecaprenyl diphosphate + H(+) [RHEA:23708]
Member: UDP-N-acetylmuramoyl-tripeptide--D-alanyl-D-alanine ligase (EC 6.3.2.10). Genes: murF (IP93_00179, A0A562M2N7)
  D-alanyl-D-alanine + UDP-N-acetyl-alpha-D-muramoyl-L-alanyl-gamma-D-glutamyl-meso-2,6-diaminopimelate + ATP = UDP-N-acetyl-alpha-D-muramoyl-L-alanyl-gamma-D-glutamyl-meso-2,6-diaminopimeloyl-D-alanyl-D-alanine + ADP + phosphate + H(+) [RHEA:28374]
Member: phospho-N-acetylmuramoyl-pentapeptide-transferase (EC 2.7.8.13). Genes: mraY (IP93_00178, A0A562M2L7)
  UDP-N-acetyl-alpha-D-muramoyl-L-alanyl-gamma-D-glutamyl-meso-2,6-diaminopimeloyl-D-alanyl-D-alanine + di-trans,octa-cis-undecaprenyl phosphate = di-trans,octa-cis-undecaprenyl diphospho-N-acetyl-alpha-D-muramoyl-L-alanyl-D-glutamyl-meso-2,6-diaminopimeloyl-D-alanyl-D-alanine + UMP [RHEA:28386]
Member: undecaprenyldiphospho-muramoylpentapeptide beta-N-acetylglucosaminyltransferase (EC 2.4.1.227). Genes: murG (IP93_00176, A0A562M2U5)
  di-trans,octa-cis-undecaprenyl diphospho-N-acetyl-alpha-D-muramoyl-L-alanyl-D-glutamyl-meso-2,6-diaminopimeloyl-D-alanyl-D-alanine + UDP-N-acetyl-alpha-D-glucosamine = di-trans,octa-cis-undecaprenyl diphospho-[N-acetyl-alpha-D-glucosaminyl-(1->4)]-N-acetyl-alpha-D-muramoyl-L-alanyl-D-glutamyl-meso-2,6-diaminopimeloyl-D-alanyl-D-alanine + UDP + H(+) [RHEA:31227]
Member: UDP-N-acetyl-alpha-D-muramoyl-L-alanyl-L-glutamate epimerase (EC 5.1.1.23). Genes: murL (IP93_02139, A0A562LPI7)
  UDP-N-acetyl-alpha-D-muramoyl-L-alanyl-L-glutamate + ATP + H2O = UDP-N-acetyl-alpha-D-muramoyl-L-alanyl-D-glutamate + AMP + diphosphate + H(+) [RHEA:58812]
Other members. Genes: IP93_01814 (A0A562LRH7), murJ (IP93_01619, A0A562LSB3), IP93_00643 (A0A562M1K0), ftsI (IP93_00181, A0A562M330), IP93_00394 (A0A562M376)
